# Predicted complex BOP2-SGT1
Organism: Saccharomyces cerevisiae S288C
Complex Portal accession: CPX-27623

Components:
1. BOP2 (Protein BOP2, UniProt Q06150)
2. SGT1 (Protein SGT1, UniProt Q08446)

Evidence: machine learning method evidence used in automatic assertion (ECO:0008004)